Protein modification > phosphorylation > STE protein kinase superfamily > protein kinase (MAP3K-WNK)
Arabidopsis thaliana, MapMan bin assignment (MapMan store resource 532)

Identifier: 18.4.2.4
Parent bin: Protein modification > phosphorylation > STE protein kinase superfamily

Genes assigned to this bin (11):
- AT5G55560 (Protein kinase superfamily protein)
- WNK1 (with no lysine (K) kinase 1)
- WNK10 (with no lysine (K) kinase 10)
- WNK2 (with no lysine (K) kinase 2)
- WNK3 (with no lysine (K) kinase 3)
- WNK4 (with no lysine (K) kinase 4)
- WNK5 (with no lysine (K) kinase 5)
- WNK6 (with no lysine (K) kinase 6)
- WNK7 (Protein kinase superfamily protein)
- WNK8 (with no lysine (K) kinase 8)
- WNK9 (Protein kinase superfamily protein)
